# Styrene degradation - Mycolicibacterium austroafricanum
KEGG pathway maus00643
Organism: Mycolicibacterium austroafricanum (Prokaryotes > Bacteria > Actinomycetota > Mycolicibacterium)
The steps and any description are KEGG's general ones. This genome's genes are matched to them by orthology.
Only part of this genome's gene assignments is listed here.
Class: Metabolism > Xenobiotics biodegradation and metabolism

Reactions:
* Acrylonitrile => Acrylamide. Acrylamide <=> Acrylonitrile + H2O (R05379, EC 4.2.1.84). Catalysed by nitrile hydratase subunit alpha: nthA (JN090_29185); nitrile hydratase subunit beta: nthB (JN090_29190).
* Acrylamide => Acrylic acid. Acrylic acid + Ammonia <=> Acrylamide + H2O (R05551, EC 3.5.1.4). Catalysed by amidase: JN090_10090.
* Phenylacetonitrile => 2-Phenylacetamide. Phenylacetonitrile + H2O <=> 2-Phenylacetamide (R07854, EC 4.2.1.84). Catalysed by nitrile hydratase subunit alpha: nthA; nitrile hydratase subunit beta: nthB.
* 2-Phenylacetamide => Phenylacetic acid. 2-Phenylacetamide + H2O <=> Phenylacetic acid + Ammonia (R02540, EC 3.5.1.4). Catalysed by amidase: JN090_10090.
